Organism: Pyrus bretschneideri
Source: PlantRegMap
Method: promoter motif matches that lie in conserved elements or pass the FunTFBS conservation filter

Targets with a functional binding site (FunTFBS) (2):
Pbr005914.1, Pbr033661.1

Targets with a motif in a conserved element (28):
Pbr004710.1, Pbr004729.1, Pbr005814.1, Pbr008101.1, Pbr011265.1, Pbr012521.1, Pbr013295.1, Pbr015363.1, Pbr016260.1, Pbr017226.1, Pbr018027.1, Pbr019135.1, Pbr022332.1, Pbr022473.1, Pbr022795.1, Pbr023943.1, Pbr024645.1, Pbr028514.1, Pbr028890.2, Pbr031942.1, Pbr033664.1, Pbr036346.1, Pbr037072.1, Pbr037804.1, Pbr037913.1,
Pbr040504.1, Pbr041174.1, Pbr042863.1

Regulon: Pbr033383.1 targets
